Alpha-ribazole biosynthesis in Mangrovicoccus algicola

Class: Nucleoside biosynthesis. Proteins placed by automatic annotation (unreviewed entries).

Sub-pathway: alpha-ribazole from 5,6-dimethylbenzimidazole
Step 1 of 2: nicotinate-nucleotide--dimethylbenzimidazole phosphoribosyltransferase (EC 2.4.2.21). Genes: cobT (ICN82_20850, A0A8J6YZE7)
  5,6-dimethylbenzimidazole + nicotinate beta-D-ribonucleotide = alpha-ribazole 5'-phosphate + nicotinate + H(+) [RHEA:11196]
